Organism: Asparagus officinalis
Source: MapMan bin assignment (PLAZA 5.0)

Transport protein (1):
evm.TU.AsparagusV1_Unassigned.403.V1.1

Sulfhydryl oxidase (1):
evm.TU.AsparagusV1_07.2974.V1.1

MapMan bin: Coenzyme metabolism > iron-sulfur cluster assembly machinery > mitochondrial ISC system > export machinery
Identifier: 7.11.2.3
Parent bin: Coenzyme metabolism > iron-sulfur cluster assembly machinery > mitochondrial ISC system
Child terms with annotated genes: Coenzyme metabolism > iron-sulfur cluster assembly machinery > mitochondrial ISC system > export machinery > transport protein (ATM) (1); Coenzyme metabolism > iron-sulfur cluster assembly machinery > mitochondrial ISC system > export machinery > sulfhydryl oxidase (ERV1) (1)
